Clusters of the STRING functional association network
Organism: Paenarthrobacter nicotinovorans

Short-chain dehydrogenase/reductase SDR: GAT86379.1, GAT86685.1, GAT86763.1, GAT86764.1, GAT88332.1, GAT88464.1, GAT89329.1, GAT89707.1
Mostly uncharacterized, incl. Protein kinase-like domain superfamily, and Biological process involved in symbiotic interaction: GAT86458.1, GAT86460.1, GAT86790.1, GAT86791.1, GAT87027.1, GAT87050.1, GAT87620.1, GAT87773.1, GAT87779.1, GAT88139.1, GAT88140.1, GAT88171.1, GAT88199.1, GAT88200.1, GAT88544.1, GAT88635.1, GAT89046.1, GAT89171.1, GAT89299.1, GAT85836.1, GAT85837.1, GAT85963.1, GAT86092.1
Mostly uncharacterized, incl. Biological process involved in symbiotic interaction, and ATP-grasp domain: GAT86790.1, GAT86791.1, GAT87027.1, GAT87050.1, GAT87620.1, GAT87773.1, GAT88139.1, GAT88140.1, GAT88171.1, GAT88199.1, GAT88200.1, GAT88544.1, GAT88635.1, GAT89046.1, GAT85836.1, GAT85837.1, GAT85963.1, GAT86092.1
Mostly uncharacterized, incl. SURF1 family, and ATP-grasp domain: GAT86790.1, GAT86791.1, GAT87027.1, GAT87773.1, GAT88139.1, GAT88140.1, GAT88544.1, GAT88635.1, GAT89046.1, GAT85836.1, GAT85837.1, GAT85963.1, GAT86092.1
Mixed, incl. Aminoglycoside phosphotransferase, and SGNH hydrolase superfamily: GAT86790.1, GAT86791.1, GAT87773.1, GAT85963.1, GAT86092.1
Mixed, incl. SURF1 family, and SseB protein N-terminal domain: GAT87027.1, GAT88544.1, GAT89046.1, GAT85836.1, GAT85837.1
Mixed, incl. Prolyl oligopeptidase family: GAT87050.1, GAT87620.1, GAT88171.1, GAT88199.1, GAT88200.1
Protein serine/threonine kinase activity, and Signal: GAT86458.1, GAT86460.1, GAT87779.1, GAT89171.1, GAT89299.1
Mixed, incl. Type II secretion system (T2SS), protein F, and TadE-like: GAT85381.1, GAT85382.1, GAT89692.1, GAT85383.1, GAT85785.1, GAT89810.1, GAT85786.1, GAT85787.1, GAT85788.1, GAT85789.1, GAT85384.1, GAT85790.1, GAT85791.1, GAT85792.1, GAT85385.1, GAT85386.1, GAT85387.1, GAT85840.1, GAT86023.1, GAT86024.1, GAT86025.1, GAT86026.1, GAT86048.1, GAT86064.1, GAT86065.1, GAT86066.1, GAT86067.1, GAT86068.1, GAT86069.1, GAT86070.1
Mixed, incl. Type II secretion system (T2SS), protein F, and Flp pilus assembly protein RcpC/CpaB: GAT85381.1, GAT85382.1, GAT85383.1, GAT85785.1, GAT85786.1, GAT85787.1, GAT85788.1, GAT85789.1, GAT85384.1, GAT85790.1, GAT85791.1, GAT85792.1, GAT85385.1, GAT85386.1, GAT85387.1, GAT85840.1
Mixed, incl. Type II secretion system (T2SS), protein F, and Flp pilus assembly protein RcpC/CpaB: GAT85785.1, GAT85786.1, GAT85787.1, GAT85788.1, GAT85789.1, GAT85790.1
Mixed, incl. TadE-like, and Type II/IV secretion system protein: GAT85381.1, GAT85382.1, GAT85383.1, GAT85384.1, GAT85385.1, GAT85386.1, GAT85387.1
Mixed, incl. PKD domain, and Type II secretion system GspF domain superfamily: GAT89692.1, GAT89810.1, GAT86023.1, GAT86024.1, GAT86025.1, GAT86026.1, GAT86048.1, GAT86064.1, GAT86065.1, GAT86066.1, GAT86068.1, GAT86069.1, GAT86070.1
Mixed, incl. SAF domain, and PKD domain: GAT89810.1, GAT86023.1, GAT86024.1, GAT86025.1, GAT86026.1, GAT86068.1, GAT86069.1, GAT86070.1
Mixed, incl. AFG1-like ATPase, and Tetratricopeptide-like helical domain superfamily: GAT88146.1, GAT88150.1, GAT88151.1, GAT88175.1, GAT88542.1, GAT88570.1
Mixed, incl. Sodium, and Ion channel: GAT86393.1, GAT86396.1, GAT86397.1, nhaA, mscL
Mostly uncharacterized, incl. SNARE associated Golgi protein, and Acetyltransferase (GNAT) family: GAT86403.1, GAT86424.1, GAT86433.1, GAT86434.1, GAT86436.1, GAT86437.1, GAT86486.1, GAT85456.1, GAT85352.1, GAT87193.1, GAT87658.1, GAT87661.1, GAT87662.1, GAT87699.1, GAT88033.1, GAT88034.1, GAT88569.1, GAT88638.1, GAT88991.1, disA, GAT89216.1, GAT89217.1, GAT89218.1, GAT89279.1, GAT89280.1, GAT89379.1, GAT89453.1, GAT89683.1, GAT89769.1, GAT89770.1, GAT89771.1, GAT89772.1, GAT85388.1, GAT85389.1, GAT85390.1, GAT85852.1, GAT86143.1, GAT86160.1, GAT86294.1
Mixed, incl. SNARE associated Golgi protein, and Alpha/beta hydrolase fold-1: GAT86403.1, GAT86424.1, GAT86433.1, GAT86434.1, GAT86436.1, GAT86437.1, GAT86486.1, GAT85456.1, GAT85352.1, GAT87658.1, GAT87661.1, GAT87662.1, GAT87699.1, GAT88638.1, GAT88991.1, GAT89216.1, GAT89217.1, GAT89218.1, GAT89379.1, GAT89453.1, GAT89683.1, GAT89769.1, GAT89770.1, GAT89771.1, GAT89772.1, GAT85388.1, GAT85389.1, GAT85390.1, GAT85852.1, GAT86143.1, GAT86160.1
Mixed, incl. Alpha/beta hydrolase fold-1, and Inhibition of nitric oxide production: GAT86403.1, GAT85456.1, GAT85352.1, GAT87661.1, GAT87662.1, GAT87699.1, GAT88638.1, GAT89216.1, GAT89217.1, GAT89218.1, GAT89379.1, GAT89453.1, GAT89683.1, GAT89769.1, GAT89770.1, GAT89771.1, GAT89772.1
Mixed, incl. Inhibition of nitric oxide production, and Alpha/beta hydrolase fold-1: GAT86403.1, GAT85456.1, GAT85352.1, GAT88638.1, GAT89216.1, GAT89217.1, GAT89218.1, GAT89379.1, GAT89453.1, GAT89683.1
Mixed, incl. Inhibition of nitric oxide production, and Serine aminopeptidase, S33: GAT85456.1, GAT88638.1, GAT89216.1, GAT89217.1, GAT89218.1
Mixed, incl. Tetratricopeptide-like helical domain superfamily, and Helix_turn_helix, Lux Regulon: GAT86403.1, GAT85352.1, GAT89379.1, GAT89453.1, GAT89683.1
Lysozyme-like domain superfamily, and Coiled coil: GAT87699.1, GAT89769.1, GAT89770.1, GAT89771.1, GAT89772.1
Mixed, incl. SNARE associated Golgi protein, and AI-2E family transporter: GAT86424.1, GAT86433.1, GAT86434.1, GAT86436.1, GAT86437.1, GAT86486.1, GAT87658.1, GAT88991.1, GAT85852.1, GAT86143.1, GAT86160.1
Mixed, incl. AI-2E family transporter, and Glycosyl transferase family 2: GAT86424.1, GAT86433.1, GAT86434.1, GAT88991.1, GAT86143.1
Mixed, incl. Hormone metabolic process, and Regulation of phosphorylation: GAT88142.1, GAT85911.1, GAT85912.1, GAT85913.1, GAT85914.1
Mixed, incl. Alanine dehydrogenase/PNT, C-terminal domain, and Class I-like SAM-dependent O-methyltransferase: GAT86626.1, GAT86638.1, GAT87094.1, GAT87095.1, GAT87097.1, GAT88646.1, GAT89381.1
Mostly uncharacterized, incl. Porphyrin and chlorophyll metabolism, and Biological process involved in symbiotic interaction: GAT86425.1, GAT86426.1, GAT86438.1, GAT86504.1, GAT86525.1, GAT87560.1, GAT87561.1, GAT87622.1, GAT87623.1, GAT88986.1, GAT88987.1, GAT88988.1, GAT88990.1, GAT89191.1, GAT89193.1, GAT89457.1, GAT89458.1, GAT86007.1, GAT86008.1, GAT86009.1, GAT86010.1, GAT86011.1, GAT86012.1, GAT86019.1, GAT86141.1, GAT86142.1, GAT86203.1, GAT86204.1, GAT85428.1
Mixed, incl. Porphyrin and chlorophyll metabolism, and Aldolase/RraA: GAT86425.1, GAT86426.1, GAT86438.1, GAT86504.1, GAT86525.1, GAT87622.1, GAT87623.1, GAT89191.1, GAT89193.1, GAT89457.1, GAT89458.1, GAT86007.1, GAT86008.1, GAT86009.1, GAT86010.1, GAT86011.1, GAT86012.1, GAT86141.1, GAT86142.1, GAT85428.1
Mixed, incl. AAA domain (dynein-related subfamily), and Von Willebrand factor (vWF) type A domain: GAT86425.1, GAT86426.1, GAT86504.1, GAT86525.1, GAT86007.1, GAT86008.1, GAT86009.1, GAT86010.1, GAT86011.1, GAT86012.1
Mixed, incl. AAA domain (dynein-related subfamily), and Von Willebrand factor (vWF) type A domain: GAT86008.1, GAT86009.1, GAT86010.1, GAT86011.1, GAT86012.1
Mixed, incl. Aldolase/RraA, and GtrA-like protein: GAT86438.1, GAT89191.1, GAT89193.1, GAT89457.1, GAT89458.1, GAT85428.1
Mixed, incl. Induction by symbiont of host immune response, and Cold shock, CspA: GAT88986.1, GAT88987.1, GAT88988.1, GAT88990.1, GAT86019.1
Mostly uncharacterized, incl. Protein of unknown function DUF4193, and Transcription factor WhiB: GAT86431.1, GAT86432.1, whiB, GAT86469.1, GAT86719.1, GAT86720.1, whiA, GAT86722.1, GAT86728.1, GAT85354.1, GAT86869.1, GAT86951.1, GAT85357.1, GAT87179.1, GAT87180.1, crgA, GAT87194.1, GAT87196.1, GAT87195.1, GAT87199.1, GAT87203.1, GAT85359.1, GAT85360.1, GAT85361.1, GAT87774.1, GAT88065.1, GAT88127.1, GAT88145.1, GAT88149.1, GAT88165.1, GAT88634.1, GAT88672.1, GAT88677.1, GAT88678.1, GAT88691.1, GAT88999.1, GAT89004.1, GAT89009.1, GAT89501.1, GAT85921.1, GAT85922.1, GAT85923.1, GAT85924.1, GAT85939.1, GAT85940.1, GAT85941.1, GAT85943.1, GAT85967.1, GAT85968.1, GAT85969.1, whiB-2, CVCC1112_7, nucS, GAT86150.1, CVCC1112_8, GAT86255.1
Mostly uncharacterized, incl. Protein of unknown function DUF4193, and Transcription factor WhiB: GAT86431.1, GAT86432.1, whiB, GAT86469.1, GAT86719.1, GAT86720.1, whiA, GAT86722.1, GAT86728.1, GAT86869.1, GAT86951.1, GAT87179.1, GAT87180.1, crgA, GAT87194.1, GAT87196.1, GAT87195.1, GAT87199.1, GAT87203.1, GAT87774.1, GAT88065.1, GAT88127.1, GAT88145.1, GAT88149.1, GAT88165.1, GAT88634.1, GAT88672.1, GAT88677.1, GAT88678.1, GAT88691.1, GAT88999.1, GAT89004.1, GAT89009.1, GAT89501.1, GAT85921.1, GAT85922.1, GAT85923.1, GAT85924.1, GAT85939.1, GAT85940.1, GAT85941.1, GAT85943.1, GAT85967.1, GAT85968.1, GAT85969.1, whiB-2, CVCC1112_7, nucS, GAT86150.1, CVCC1112_8, GAT86255.1
Mostly uncharacterized, incl. Protein of unknown function DUF4193, and Transcription factor WhiB: GAT86431.1, GAT86432.1, whiB, GAT86469.1, GAT86719.1, GAT86720.1, whiA, GAT86722.1, GAT86728.1, GAT86869.1, GAT86951.1, GAT87179.1, GAT87180.1, crgA, GAT87199.1, GAT87774.1, GAT88065.1, GAT88127.1, GAT88145.1, GAT88149.1, GAT88165.1, GAT88634.1, GAT88672.1, GAT88677.1, GAT88678.1, GAT88691.1, GAT88999.1, GAT89004.1, GAT89009.1, GAT89501.1, GAT85921.1, GAT85922.1, GAT85923.1, GAT85924.1, GAT85967.1, GAT85968.1, GAT85969.1, whiB-2, CVCC1112_7, nucS, GAT86150.1, CVCC1112_8, GAT86255.1
Mostly uncharacterized, incl. Protein of unknown function DUF4193, and Transcription factor WhiB: GAT86431.1, GAT86432.1, whiB, GAT86469.1, GAT86719.1, GAT86720.1, whiA, GAT86722.1, GAT86728.1, GAT86869.1, GAT86951.1, GAT87199.1, GAT88065.1, GAT88127.1, GAT88145.1, GAT88149.1, GAT88165.1, GAT88634.1, GAT88672.1, GAT88691.1, GAT88999.1, GAT89004.1, GAT89009.1, GAT89501.1, GAT85921.1, GAT85922.1, GAT85923.1, GAT85924.1, GAT85967.1, GAT85968.1, GAT85969.1, whiB-2, CVCC1112_7, nucS, GAT86150.1, CVCC1112_8, GAT86255.1
Mostly uncharacterized, incl. Protein of unknown function DUF4193, and Transcription factor WhiB: GAT86431.1, GAT86432.1, whiB, GAT86469.1, GAT86719.1, GAT86720.1, whiA, GAT86722.1, GAT86728.1, GAT86869.1, GAT86951.1, GAT88065.1, GAT88127.1, GAT88145.1, GAT88149.1, GAT88165.1, GAT88634.1, GAT88672.1, GAT88691.1, GAT88999.1, GAT89004.1, GAT89009.1, GAT89501.1, GAT85967.1, GAT85968.1, GAT85969.1, whiB-2, CVCC1112_7, nucS, GAT86150.1, CVCC1112_8
Mostly uncharacterized, incl. Protein of unknown function DUF4193, and Transcription factor WhiB: GAT86431.1, GAT86432.1, whiB, GAT86469.1, GAT86869.1, GAT86951.1, GAT88065.1, GAT88127.1, GAT88145.1, GAT88149.1, GAT88165.1, GAT88634.1, GAT88672.1, GAT88691.1, GAT88999.1, GAT89004.1, GAT89009.1, GAT89501.1, GAT85967.1, GAT85968.1, GAT85969.1, whiB-2, CVCC1112_7, nucS, GAT86150.1, CVCC1112_8
Mixed, incl. Protein of unknown function DUF4193, and Transcription factor WhiB: GAT86431.1, whiB, GAT86869.1, GAT86951.1, GAT88065.1, GAT88127.1, GAT88145.1, GAT88149.1, GAT88165.1, GAT88634.1, GAT88672.1, GAT88691.1, GAT89004.1, GAT89009.1, GAT89501.1, GAT85967.1, GAT85968.1, GAT85969.1, whiB-2, nucS, GAT86150.1
